One subsystem of EMBL GEMs Clostridium caminithermale DSM 15212, a genome-scale metabolic model of Clostridium caminithermale DSM 15212: 16 reactions and 20 genes.
The model file names no subsystems; reactions are grouped by the subsystem or pathway that their identifiers have in BiGG, VMH, KEGG or MetaCyc, so a group may be only a fragment of its pathway.

1. Enolase, EC 4.2.1.11
   D-Glycerate 2-phosphate <-> H2O + Phosphoenolpyruvate  (cytosol)
   Genes: WP_073151420.1

2. Pyruvate kinase, EC 2.7.1.40
   ADP + H+ + Phosphoenolpyruvate -> ATP + Pyruvate  (cytosol)
   Genes: WP_084112141.1

3. L-lactate dehydrogenase, EC 1.1.1.27
   L-Lactate + NAD+ <-> H+ + NADH + Pyruvate  (cytosol)
   Genes: WP_073149062.1

4. 1,4-alpha-glucan branching enzyme (glycogen -> bglycogen), EC 2.4.1.18
   Glycogen -> Branching glycogen  (cytosol)

5. Glycogen phosphorylase, EC 2.4.1.1
   Branching glycogen + Phosphate -> D-Glucose 1-phosphate  (cytosol)
   Genes: WP_084111674.1

6. Glycogen phosphorylase
   Glycogen + Phosphate -> D-Glucose 1-phosphate  (cytosol)
   Genes: WP_084111674.1

7. Hexokinase (D-glucose:ATP), EC 2.7.1.2
   ATP + D-Glucose -> ADP + D-Glucose 6-phosphate + H+  (cytosol)
   Genes: WP_073149089.1 or WP_073149123.1 or WP_073150964.1

8. Glucose-6-phosphate isomerase, EC 5.3.1.9
   D-Glucose 6-phosphate <-> D-Fructose 6-phosphate  (cytosol)
   Genes: WP_073151492.1

9. Phosphofructokinase, EC 2.7.1.11
   ATP + D-Fructose 6-phosphate -> ADP + D-Fructose 1,6-bisphosphate + H+  (cytosol)
   Genes: WP_073153292.1

10. Fructose-bisphosphate aldolase, EC 4.1.2.13
   D-Fructose 1,6-bisphosphate <-> Dihydroxyacetone phosphate + Glyceraldehyde 3-phosphate  (cytosol)
   Genes: WP_073148190.1 or WP_073152785.1

11. Triose-phosphate isomerase, EC 5.3.1.1
   Dihydroxyacetone phosphate <-> Glyceraldehyde 3-phosphate  (cytosol)
   Genes: WP_073151409.1

12. Glyceraldehyde-3-phosphate dehydrogenase, EC 1.2.1.59
   Glyceraldehyde 3-phosphate + NAD+ + Phosphate <-> 3-Phospho-D-glyceroyl phosphate + H+ + NADH  (cytosol)
   Genes: WP_073147602.1 or WP_073151403.1

13. Glyceraldehyde-3-phosphate dehydrogenase (NAD(P)+) (phosphorylating), EC 1.2.1.59
   3-Phospho-D-glyceroyl phosphate + H+ + NADPH -> Glyceraldehyde 3-phosphate + NADP+ + Phosphate  (cytosol)
   Genes: WP_073147602.1

14. Phosphoglycerate kinase, EC 2.7.2.3
   3-Phospho-D-glycerate + ATP <-> 3-Phospho-D-glyceroyl phosphate + ADP  (cytosol)
   Genes: WP_073151406.1

15. Fructose-bisphosphatase, EC 3.1.3.11
   D-Fructose 1,6-bisphosphate + H2O -> D-Fructose 6-phosphate + Phosphate  (cytosol)
   Genes: WP_073146902.1

16. Phosphoglycerate mutase, EC 5.4.2.12
   D-Glycerate 2-phosphate <-> 3-Phospho-D-glycerate  (cytosol)
   Genes: WP_073146270.1 or WP_073150597.1 or WP_073150802.1 or WP_073152574.1

Subsystem: Glycolysis / Gluconeogenesis